A KEGG organism pathway
Organism: Salinarchaeum sp. Harcht-Bsk1 (Prokaryotes > Archaea > Methanobacteriota > Salinarchaeum)
Projected from a reference pathway through KEGG orthologs, so not all of it need apply to this organism.

Reactions
UDP-glucose => UDP-6-sulfoquinovose. UDP-glucose + Sulfite <=> UDP-6-sulfoquinovose + H2O (R05775, EC 3.13.1.1). Catalysed by UDP-sulfoquinovose synthase: L593_04910.
(2R)-3-Sulfolactate <=> 3-Sulfopyruvate. (2R)-3-Sulfolactate + NAD+ <=> 3-Sulfopyruvate + NADH + H+ (R07136, EC 1.1.1.37). Catalysed by malate dehydrogenase: L593_05625.

This pathway is Sulfoquinovose metabolism - Salinarchaeum sp. Harcht-Bsk1.
KEGG pathway sali00566
